Gut microbiome atlas model msp_1947: Terpenoid backbone biosynthesis
Organism: unclassified Lactobacillus (metagenomic species pangenome msp_1947)
10 reactions.
The model file names no subsystems; reactions are grouped by the subsystem or pathway that their identifiers have in BiGG, VMH, KEGG or MetaCyc, so a group may be only a fragment of its pathway.

1. (R)-Mevalonate:NAD+ oxidoreductase (CoA-acetylating), EC 1.1.1.88
   2 NAD + CoA + Mevalonic acid ⇌ 2 NADH + 2 H+ + HMG-CoA  (cytosol)

2. ATP:(R)-mevalonate 5-phosphotransferase, EC 2.7.1.36
   ATP + Mevalonic acid → ADP + 5-phosphomevalonate  (cytosol)

3. ATP:(R)-5-phosphomevalonate phosphotransferase, EC 2.7.4.2
   ATP + 5-phosphomevalonate ⇌ ADP + 5-diphosphomevalonate  (cytosol)

4. ATP:(R)-5-diphosphomevalonate carboxy-lyase (dehydrating), EC 4.1.1.33
   ATP + 5-diphosphomevalonate → ADP + Phosphate + CO2 + Isopentenyldiphosphate  (cytosol)

5. Isopentenyl-diphosphate delta3-delta2-isomerase, EC 5.3.3.2
   Isopentenyldiphosphate ⇌ DMAPP  (cytosol)

6. Dimethylallyl-diphosphate:isopentenyl-diphosphate, EC 2.5.1.1, 2.5.1.10, 2.5.1.29
   Isopentenyldiphosphate + DMAPP → PPi + Geranyldiphosphate  (cytosol)

7. Geranyl-diphosphate:isopentenyl-diphosphate geranyltrans-transferase, EC 2.5.1.1, 2.5.1.10, 2.5.1.29
   Isopentenyldiphosphate + Geranyldiphosphate → PPi + Farnesyldiphosphate  (cytosol)

8. trans,trans-Farnesyl-diphosphate:isopentenyl-diphosphate, EC 2.5.1.29
   Isopentenyldiphosphate + Farnesyldiphosphate → PPi + Geranylgeranyl diphosphate  (cytosol)

9. decaprenyl synthase, EC 2.5.1.91
   7 Isopentenyldiphosphate + Farnesyldiphosphate → 7 PPi + all trans Decaprenyl diphosphate  (cytosol)

10. di-trans,poly-cis-Decaprenyl-diphosphate:isopentenyl-diphosphate, EC 2.5.1.31
   7 Isopentenyldiphosphate + trans,trans,cis-Geranylgeranyl diphosphate → 7 PPi + Bactoprenyl diphosphate  (cytosol)